Peptidoglycan recycling in Moraxella bovoculi 237

Class: Cell wall biogenesis. Proteins placed by automatic annotation (unreviewed entries).

Member: anhydro-N-acetylmuramic acid kinase (EC 2.7.1.170). Genes: anmK (MBO_03537, A0A066UMM0)
  1,6-anhydro-N-acetyl-beta-muramate + ATP + H2O = N-acetyl-D-muramate 6-phosphate + ADP + H(+) [RHEA:24952]
Member: UDP-N-acetylmuramate L-alanyl-gamma-D-glutamyl-meso-2,6-diaminoheptanedioate ligase (EC 6.3.2.45). Genes: mpl (MBO_09048, A0A066UB06)
  UDP-N-acetyl-alpha-D-muramate + L-alanyl-gamma-D-glutamyl-meso-2,6-diaminopimelate + ATP = UDP-N-acetyl-alpha-D-muramoyl-L-alanyl-gamma-D-glutamyl-meso-2,6-diaminopimelate + ADP + phosphate + H(+) [RHEA:29563]
Other members. Genes: nagZ (MBO_03092, A0A066UMV1)
